Dimethylallyl diphosphate biosynthesis in Bulleidia extructa W1219

Class: Isoprenoid biosynthesis. Proteins placed by automatic annotation (unreviewed entries).

Sub-pathway: dimethylallyl diphosphate from (2E)-4-hydroxy-3-methylbutenyl diphosphate
Step 1 of 1: 4-hydroxy-3-methylbut-2-enyl diphosphate reductase (EC 1.17.7.4). Genes: ispH (HMPREF9013_0487, D2MQD5)
  isopentenyl diphosphate + 2 oxidized [2Fe-2S]-[ferredoxin] + H2O = (2E)-4-hydroxy-3-methylbut-2-enyl diphosphate + 2 reduced [2Fe-2S]-[ferredoxin] + 2 H(+) [RHEA:24488]
  dimethylallyl diphosphate + 2 oxidized [2Fe-2S]-[ferredoxin] + H2O = (2E)-4-hydroxy-3-methylbut-2-enyl diphosphate + 2 reduced [2Fe-2S]-[ferredoxin] + 2 H(+) [RHEA:24825]
